# Pyruvate metabolism - Affinirhizobium gouqiense SSA5.23
KEGG pathway agou00620
Organism: Affinirhizobium gouqiense SSA5.23
Genes are placed on KEGG's reference pathway by orthology. The organism may not use every step.
Only part of this genome's gene assignments is listed here.
Class: Metabolism > Carbohydrate metabolism

Reactions
  Enzyme N6-(dihydrolipoyl)lysine <=> Enzyme N6-(lipoyl)lysine. Enzyme N6-(dihydrolipoyl)lysine + NAD+ <=> Enzyme N6-(lipoyl)lysine + NADH + H+ (R07618, EC 1.8.1.4). Catalysed by dihydrolipoyl dehydrogenase: lpdA (QTJ18_12520), lpdA (QTJ18_20085).
  Phosphoenolpyruvate => Pyruvate. ATP + Pyruvate <=> ADP + Phosphoenolpyruvate (R00200, EC 2.7.1.40). Catalysed by pyruvate kinase: pyk (QTJ18_17790).
  Acetate <=> Acetyl adenylate. ATP + Acetate <=> Diphosphate + Acetyl adenylate (R00316, EC 6.2.1.1). Catalysed by acetyl-CoA synthetase: acs (QTJ18_21635).
  Acetyl adenylate <=> Acetyl-CoA. Acetyl adenylate + CoA <=> AMP + Acetyl-CoA (R00236, EC 6.2.1.1). Catalysed by acetyl-CoA synthetase: acs.
  Pyruvate => Oxaloacetate. ATP + Pyruvate + HCO3- <=> ADP + Orthophosphate + Oxaloacetate (R00344, EC 6.4.1.1). Catalysed by pyruvate carboxylase: pyc (QTJ18_20760).
  Acetyl-CoA => Malonyl-CoA. ATP + Acetyl-CoA + HCO3- <=> ADP + Orthophosphate + Malonyl-CoA (R00742, EC 6.4.1.2). Catalysed by acetyl-CoA carboxylase, biotin carboxylase subunit: accC (QTJ18_11025); acetyl-CoA carboxylase carboxyl transferase subunit beta: accD (QTJ18_21800).
  Phosphoenolpyruvate => Pyruvate. Nucleoside triphosphate + Pyruvate <=> NDP + Phosphoenolpyruvate (R02320, EC 2.7.1.40). Catalysed by pyruvate kinase: pyk.
  (S)-Malate <=> Fumarate. (S)-Malate <=> Fumarate + H2O (R01082, EC 4.2.1.2). Catalysed by fumarate hydratase, class II: fumC (QTJ18_13920).
  (R)-S-Lactoylglutathione <=> Methylglyoxal. (R)-S-Lactoylglutathione <=> Glutathione + Methylglyoxal (R02530, EC 4.4.1.5). Catalysed by lactoylglutathione lyase: gloA (QTJ18_11885).
